Organism: Stappia albiluteola. Proteins placed by automatic annotation (unreviewed entries).

Other members. Genes: acpP (H2509_06710, A0A839ACR4)

Pathway: KDO(2)-lipid A biosynthesis (glycolipid biosynthesis) in Stappia albiluteola.
